Pathway: Vancomycin resistance - Rhizobium gallicum bv. gallicum
KEGG pathway rga01502
Organism: Rhizobium gallicum bv. gallicum (Prokaryotes > Bacteria > Alphaproteobacteria > Rhizobium)
Genes are placed on KEGG's reference pathway by orthology. The organism may not use every step.
Class: Human Diseases > Drug resistance: antimicrobial

Vancomycin (VCM) is a glycopeptide antibiotic agent that inhibits the synthesis of peptidolgycan in the production of bacterial cell walls. It is active in most Gram-positive bacteria and acts by binding to the D-Ala-D-Ala C-terminus of pentapeptide, thus blocking the addition of subunits to the peptidoglycan backbone. The resistance to VCM was first described among enterococci in the late 1980s in Europe. Subsequently, vancomycin-resistant enteococci (VRE) have been observed in many countries. The genes encoding resistance are carried on plasmids that can tranfer themselves from cell to cell and on tranponsons that can jump from plamids to the chromosome. Up to now, at least six resistance operon types are characterized, namely VanA, VanB, VanC, VanD, VanE and VanG. The VanA and VanB operons are detected on plasmids or in the chromosome, whereas the rest are found in the chromosome. In addition, Streptomyces, which is non-pathogenic, non-glycopeptide-producing actinomycete, also shows high-level resistance to VCM. In Streptomyces, novel genes (vanK and vanJ) are characterized with no counterparts found in the resistance clusters of pathogenic bacteria. The expression of vancomycin resistance pathway is induced by the VanS-VanR two component system, and D-Ala-D-Lac or D-Ala-D-Ser dipsipeptides are formed in place of D-Ala-D-Ala dipeptide. Thus, VCM cannot bind to pentadepsipeptide[D-Lac] or pentadepsipeptide[D-Ser]. The D-Ala-D-Lac variation shows high levels of resistance to VCM, especially in VanA type, wheras the D-Ala-D-Ser variation shows low levels of resistance. The modified pepidoglycan can interact with cross-linking enzymes (PBPs), thus cell wall is successfully formed.

Genes:
- ddl (RGR602_CH02491): D-alanine--D-alanine ligase [K01921; EC 6.3.2.4]
- ddlA (RGR602_CH00594): D-alanine--D-alanine ligase A [K01921; EC 6.3.2.4]
- dadX (RGR602_CH00637): alanine racemase [K01775; EC 5.1.1.1]
- alr (RGR602_CH01328): alanine racemase [K01775; EC 5.1.1.1]
- murF (RGR602_CH02500): UDP-N-acetylmuramoyl-tripeptide--D-alanyl-D-alanine ligase [K01929; EC 6.3.2.10]
- mraY (RGR602_CH02499): phospho-N-acetylmuramoyl-pentapeptide-transferase [K01000; EC 2.7.8.13]
- murG (RGR602_CH02496): undecaprenyldiphospho-muramoylpentapeptide beta-N-acetylglucosaminyltransferase [K02563; EC 2.4.1.227]
